Target: ZNF12
Organism: Homo sapiens
Evidence: text mining, prediction, high-throughput screens or automatic expansion of pathway diagrams; not curated as such by hand
Identifier: P17014
Protein name: Zinc finger protein 12

Text-mined or predicted regulation:
- Transcription factors without a cited paper, each regulates transcription of ZNF12: CEBPA, E2F1, EGR1, ETS1, GATA3, MITF, TFAP2C [PAZAR, DoRothEA confidence D]; NRF1 [ENCODE-proximal]; SETDB1 [ReMap, DoRothEA confidence D]; ZNF274 [ARACNe-GTEx, ReMap, DoRothEA confidence C]